# DNA damage response > mismatch repair (MMR)

Organism: Setaria viridis
Source: MapMan bin assignment (PLAZA 5.0)

DNA damage response > mismatch repair (MMR) > MSH2-x mismatch repair heterodimer components (4):
- LOC117858071 (DNA mismatch repair protein MSH7)
- LOC117849471 (DNA mismatch repair protein MSH3)
- LOC117849597 (DNA mismatch repair protein MSH2)
- LOC117842525 (DNA mismatch repair protein MSH6)

DNA damage response > mismatch repair (MMR) > MLH1-PMS1 heterodimer (2):
- LOC117861658 (DNA mismatch repair protein PMS1)
- LOC117856954 (DNA mismatch repair protein MLH1)

Identifier: 14.7
Parent bin: DNA damage response
Child terms with annotated genes: DNA damage response > mismatch repair (MMR) > MSH2-x mismatch repair heterodimer components (4); DNA damage response > mismatch repair (MMR) > MLH1-PMS1 heterodimer (2)
